One subsystem of AGORA2 Bacteroides uniformis ERR1204038, a genome-scale metabolic model of Bacteroides uniformis ERR1204038, version 2.01: 16 reactions and 14 genes.

reaction | equation | compartment | EC | gene rule | PMID
aconitase (half-reaction A, Citrate hydro-lyase) | Citrate ⇌ cis-Aconitate + H2O | cytosol | 4.2.1.3 | unknown gene and ERR1204038.contigs.RAST.CDS.2534 | -
aconitase (half-reaction B, Isocitrate hydro-lyase) | cis-Aconitate + H2O ⇌ Isocitrate | cytosol | 4.2.1.3 | ERR1204038.contigs.RAST.CDS.2534 and unknown gene | -
isocitrate dehydrogenase NAD | Isocitrate + NAD+ ⇌ 2-Oxoglutarate + CO2 + NADH | cytosol | 1.1.1.41 | - | -
isocitrate dehydrogenase (NADP) | Isocitrate + NADP+ ⇌ 2-Oxoglutarate + CO2 + NADPH | cytosol | 1.1.1.42 | - | -
2-oxoglutarate synthase (rev) | CO2 + Reduced ferredoxin + Succinyl-CoA ⇌ 2-Oxoglutarate + CoA + Oxidized ferredoxin + H+ | cytosol | 1.2.7.3 | (ERR1204038.contigs.RAST.CDS.1901 or ERR1204038.contigs.RAST.CDS.1285) or ERR1204038.contigs.RAST.CDS.1282 or (ERR1204038.contigs.RAST.CDS.1283 or ERR1204038.contigs.RAST.CDS.1902) or ERR1204038.contigs.RAST.CDS.1286 | -
Oxaloacetate synthase, reversible | Citrate + CoA + H+ ⇌ Acetyl-CoA + H2O + Oxaloacetate | cytosol | 2.3.3.1, 2.3.3.3, 4.1.3.7 | ERR1204038.contigs.RAST.CDS.2536 | -
Malate Dehydrogenase | L-malate + NAD+ ⇌ H+ + NADH + Oxaloacetate | cytosol | 1.1.1.299, 1.1.1.37 | ERR1204038.contigs.RAST.CDS.979 or ERR1204038.contigs.RAST.CDS.1605 | -
phosphoenolpyruvate carboxykinase | ATP + Oxaloacetate ⇌ ADP + CO2 + Phosphoenolpyruvate | cytosol | 4.1.1.49 | ERR1204038.contigs.RAST.CDS.1911 | -
succinate dehyrdogenase | FADH2 + Ubiquinone-8 ⇌ FAD + Ubiquinol-8 | cytosol | 1.3.99.1 | ERR1204038.contigs.RAST.CDS.2043 and ERR1204038.contigs.RAST.CDS.2042 | -
fumarate reductase | Fumarate + Menaquinol 8 → Menaquinone 8 + Succinate | cytosol | 1.3.99.1 | ERR1204038.contigs.RAST.CDS.2042 or (ERR1204038.contigs.RAST.CDS.2042 and ERR1204038.contigs.RAST.CDS.2043) | -
succinate dehydrogenase | FAD + Succinate ⇌ FADH2 + Fumarate | cytosol | 1.3.5.2 | ERR1204038.contigs.RAST.CDS.2043 and ERR1204038.contigs.RAST.CDS.2042 and unknown gene | -
fumarate reductase | 2-Demethylmenaquinol 8 + Fumarate → 2-Demethylmenaquinone 8 + Succinate | cytosol | 1.3.99.1 | ERR1204038.contigs.RAST.CDS.2042 or (ERR1204038.contigs.RAST.CDS.2043 and ERR1204038.contigs.RAST.CDS.2042) | -
succinate dehydrogenase (irreversible) | Ubiquinone-8 + Succinate → Fumarate + Ubiquinol-8 | cytosol | 1.3.5.2 | ERR1204038.contigs.RAST.CDS.2042 or (ERR1204038.contigs.RAST.CDS.2042 and ERR1204038.contigs.RAST.CDS.2043) | -
fumarate reductase | Fumarate + Ubiquinol-8 → Ubiquinone-8 + Succinate | cytosol | 1.3.99.1 | - | -
succinyl-CoA synthetase (ADP-forming) | ATP + CoA + Succinate ⇌ ADP + phosphate + Succinyl-CoA | cytosol | 6.2.1.5 | - | -
Fumarase | Fumarate + H2O ⇌ L-malate | cytosol | 4.2.1.2 | ERR1204038.contigs.RAST.CDS.2851 | -

Genes: ERR1204038.contigs.RAST.CDS.2534, ERR1204038.contigs.RAST.CDS.2042, ERR1204038.contigs.RAST.CDS.2043, ERR1204038.contigs.RAST.CDS.2851, ERR1204038.contigs.RAST.CDS.979, ERR1204038.contigs.RAST.CDS.1605, ERR1204038.contigs.RAST.CDS.2536, ERR1204038.contigs.RAST.CDS.1901, ERR1204038.contigs.RAST.CDS.1285, ERR1204038.contigs.RAST.CDS.1282, ERR1204038.contigs.RAST.CDS.1283, ERR1204038.contigs.RAST.CDS.1902, ERR1204038.contigs.RAST.CDS.1286, ERR1204038.contigs.RAST.CDS.1911

Subsystem: Citric acid cycle